Organism: Ostreococcus lucimarinus
Source: MapMan bin assignment (Mercator4 X4, Ensembl Plants 39)

Genes assigned to this bin (1):
- OSTLU_29940 (predicted protein)

MapMan bin: RNA processing > RNA modification > pseudouridylation > H/ACA small nucleolar ribonucleoprotein (snoRNP) RNA pseudouridylation complex > Nhp2/Naf1 non-core component
Identifier: 16.7.2.1.4
Parent bin: RNA processing > RNA modification > pseudouridylation > H/ACA small nucleolar ribonucleoprotein (snoRNP) RNA pseudouridylation complex
